L-cysteine biosynthesis in Peptoniphilus faecalis

Class: Amino-acid biosynthesis. Proteins placed by automatic annotation (unreviewed entries).

Sub-pathway: L-cysteine from L-serine
Step 1 of 2: serine O-acetyltransferase (EC 2.3.1.30). Genes: cysE (HKO22_09420, A0A848RJC4)
  L-serine + acetyl-CoA = O-acetyl-L-serine + CoA [RHEA:24560]

Not placed at a step:
Other members. Genes: cysK (HKO22_09425, A0ACD6AZ86)
